# Carbohydrate metabolism > mannose metabolism

Organism: Allium sativum
Source: MapMan bin assignment (PLAZA 5.0)

Carbohydrate metabolism > mannose metabolism > phosphomannose isomerase (PMI) (9):
Asa0G00938, Asa3G03342, Asa4G05997, Asa5G00334, Asa5G00847, Asa5G03352, Asa6G04478, Asa6G05952, Asa7G07551

Carbohydrate metabolism > mannose metabolism > phosphomannomutase (8):
Asa0G02618 Asa2G04932 Asa2G07371 Asa3G04281 Asa6G00934 Asa6G02849 Asa6G02869 Asa7G02228

Carbohydrate metabolism > mannose metabolism > aldose 6-phosphate reductase (3):
- Asa7G03101
- Asa7G03144
- Asa7G03153

Carbohydrate metabolism > mannose metabolism > phosphosugar phosphatase (1):
Asa7G04988

Identifier: 3.6
Parent bin: Carbohydrate metabolism
Child terms with annotated genes: Carbohydrate metabolism > mannose metabolism > phosphomannose isomerase (PMI) (9); Carbohydrate metabolism > mannose metabolism > phosphomannomutase (8); Carbohydrate metabolism > mannose metabolism > aldose 6-phosphate reductase (3); Carbohydrate metabolism > mannose metabolism > phosphosugar phosphatase (1)
